Organism: Clostridium neonatale. Proteins placed by automatic annotation (unreviewed entries).

Sub-pathway: S-adenosylmethioninamine from S-adenosyl-L-methionine
Step 1 of 1: adenosylmethionine decarboxylase (EC 4.1.1.50). Genes: speD (CQ394_11575, A0A2A7ML36)
  S-adenosyl-L-methionine + H(+) = S-adenosyl 3-(methylsulfanyl)propylamine + CO2 [RHEA:15981]

Pathway: S-adenosylmethioninamine biosynthesis (amine and polyamine biosynthesis) in Clostridium neonatale.
